Glycogen biosynthesis in Pseudolabrys taiwanensis

Class: Glycan biosynthesis. Proteins placed by automatic annotation (unreviewed entries).

Other members. Genes: glgB (DW352_26045, A0A346A3D7)
